Pathway: Lipoic acid metabolism - Phocoenobacter skyensis
KEGG pathway psky00785
Organism: Phocoenobacter skyensis (Prokaryotes > Bacteria > other Gammaproteobacteria > Phocoenobacter)
Projected from a reference pathway through KEGG orthologs, so not all of it need apply to this organism.
Class: Metabolism > Metabolism of cofactors and vitamins

Pyruvate oxidation, pyruvate => acetyl-CoA (module M00307, complete in this genome)
1. Pyruvate + Thiamin diphosphate => 2-(alpha-Hydroxyethyl)thiamine diphosphate. Pyruvate + Thiamin diphosphate <=> 2-(alpha-Hydroxyethyl)thiamine diphosphate + CO2 (R00014, EC 1.2.4.1). Catalysed by pyruvate dehydrogenase E1 component: A6B44_00910.
2. 2-(alpha-Hydroxyethyl)thiamine diphosphate + Enzyme N6-(lipoyl)lysine <=> [Dihydrolipoyllysine-residue acetyltransferase] S-acetyldihydrolipoyllysine + Thiamin diphosphate (R03270, EC 1.2.4.1). Catalysed by pyruvate dehydrogenase E1 component: A6B44_00910.
3. [Dihydrolipoyllysine-residue acetyltransferase] S-acetyldihydrolipoyllysine => Acetyl-CoA + Enzyme N6-(dihydrolipoyl)lysine. Acetyl-CoA + Enzyme N6-(dihydrolipoyl)lysine <=> CoA + [Dihydrolipoyllysine-residue acetyltransferase] S-acetyldihydrolipoyllysine (R02569, EC 2.3.1.12). Catalysed by pyruvate dehydrogenase E2 component (dihydrolipoyllysine-residue acetyltransferase): A6B44_00915.
  Alternative to steps 1-3: Pyruvate => Acetyl-CoA. Pyruvate + CoA + NAD+ <=> Acetyl-CoA + CO2 + NADH + H+ (R00209, EC 1.2.1.104). Catalysed by pyruvate dehydrogenase E1 component: A6B44_00910; dihydrolipoyl dehydrogenase: A6B44_00920; pyruvate dehydrogenase E2 component (dihydrolipoyllysine-residue acetyltransferase): A6B44_00915.
4. Enzyme N6-(dihydrolipoyl)lysine <=> Enzyme N6-(lipoyl)lysine. Enzyme N6-(dihydrolipoyl)lysine + NAD+ <=> Enzyme N6-(lipoyl)lysine + NADH + H+ (R07618, EC 1.8.1.4). Catalysed by dihydrolipoyl dehydrogenase: A6B44_00920.

Lipoic acid biosynthesis, plants and bacteria, octanoyl-ACP => dihydrolipoyl-E2/H (module M00881, complete in this genome)
1. Octanoyl-[acp] => [Lipoyl-carrier protein E2]-N6-octanoyl-L-lysine. Octanoyl-[acp] + Lipoyl-carrier protein E2 <=> [Lipoyl-carrier protein E2]-N6-octanoyl-L-lysine + Acyl-carrier protein (R12427, EC 2.3.1.181). Catalysed by lipoyl(octanoyl) transferase: A6B44_00540.
2. [Lipoyl-carrier protein E2]-N6-octanoyl-L-lysine => Enzyme N6-(dihydrolipoyl)lysine. [Lipoyl-carrier protein E2]-N6-octanoyl-L-lysine + [Fe-S] cluster scaffold protein carrying a [4Fe-4S]2+ cluster + 2 S-Adenosyl-L-methionine + 2 Reduced [2Fe-2S] ferredoxin + 8 H+ <=> Enzyme N6-(dihydrolipoyl)lysine + [Fe-S] cluster scaffold protein + 2 Hydrogen sulfide + 4 Fe2+ + 2 L-Methionine + 2 5'-Deoxyadenosine + 2 Oxidized [2Fe-2S] ferredoxin (R12423, EC 2.8.1.8). Catalysed by lipoyl synthase: A6B44_00545.
3. From the substrate of step 1: Octanoyl-[acp] => [Glycine cleavage system H]-N6-octanoyl-L-lysine. Octanoyl-[acp] + Glycine cleavage system H <=> [Glycine cleavage system H]-N6-octanoyl-L-lysine + Acyl-carrier protein (R12428, EC 2.3.1.181). Catalysed by lipoyl(octanoyl) transferase: A6B44_00540.
4. [Glycine cleavage system H]-N6-octanoyl-L-lysine => Dihydrolipoylprotein. [Glycine cleavage system H]-N6-octanoyl-L-lysine + [Fe-S] cluster scaffold protein carrying a [4Fe-4S]2+ cluster + 2 S-Adenosyl-L-methionine + 2 Reduced [2Fe-2S] ferredoxin + 8 H+ <=> Dihydrolipoylprotein + [Fe-S] cluster scaffold protein + 2 Hydrogen sulfide + 4 Fe2+ + 2 L-Methionine + 2 5'-Deoxyadenosine + 2 Oxidized [2Fe-2S] ferredoxin (R12424, EC 2.8.1.8). Catalysed by lipoyl synthase: A6B44_00545.

Further reactions
  Dihydrolipoylprotein <=> Lipoylprotein. Dihydrolipoylprotein + NAD+ <=> Lipoylprotein + NADH + H+ (R03815, EC 1.8.1.4). Catalysed by dihydrolipoyl dehydrogenase: A6B44_00920.
  2-Oxoglutarate + Thiamin diphosphate => 3-Carboxy-1-hydroxypropyl-ThPP. 2-Oxoglutarate + Thiamin diphosphate <=> 3-Carboxy-1-hydroxypropyl-ThPP + CO2 (R00621, EC 1.2.4.2). Catalysed by 2-oxoglutarate dehydrogenase E1 component: A6B44_05330.
  3-Carboxy-1-hydroxypropyl-ThPP + Enzyme N6-(lipoyl)lysine <=> [Dihydrolipoyllysine-residue succinyltransferase] S-succinyldihydrolipoyllysine + Thiamin diphosphate (R03316, EC 1.2.4.2). Catalysed by 2-oxoglutarate dehydrogenase E1 component: A6B44_05330.
  [Dihydrolipoyllysine-residue succinyltransferase] S-glutaryldihydrolipoyllysine => Enzyme N6-(dihydrolipoyl)lysine + Glutaryl-CoA. Glutaryl-CoA + Enzyme N6-(dihydrolipoyl)lysine <=> CoA + [Dihydrolipoyllysine-residue succinyltransferase] S-glutaryldihydrolipoyllysine (R02571, EC 2.3.1.61). Catalysed by 2-oxoglutarate dehydrogenase E2 component (dihydrolipoamide succinyltransferase): A6B44_05335.
  [Dihydrolipoyllysine-residue succinyltransferase] S-succinyldihydrolipoyllysine => Succinyl-CoA + Enzyme N6-(dihydrolipoyl)lysine. Succinyl-CoA + Enzyme N6-(dihydrolipoyl)lysine <=> CoA + [Dihydrolipoyllysine-residue succinyltransferase] S-succinyldihydrolipoyllysine (R02570, EC 2.3.1.61). Catalysed by 2-oxoglutarate dehydrogenase E2 component (dihydrolipoamide succinyltransferase): A6B44_05335.

Modules complete in this genome
  Pyruvate oxidation, pyruvate => acetyl-CoA (M00307)
  Lipoic acid biosynthesis, plants and bacteria, octanoyl-ACP => dihydrolipoyl-E2/H (M00881)
